Metapseudomonas otitidis TL17

Carbohydrate-active enzymes of this genome, by CAZy family (locus or protein name [GenBank protein]).
Taxonomy ID: 319939
Lineage: cellular organisms; Bacteria; Pseudomonadati; Pseudomonadota; Gammaproteobacteria; Pseudomonadales; Pseudomonadaceae; Metapseudomonas
Glycoside Hydrolases (GH) in 24 proteins; GlycosylTransferases (GT) in 35 proteins; Polysaccharide Lyases (PL) in 5 proteins; Carbohydrate Esterases (CE) in 2 proteins; Auxiliary Activitys (AA) in 2 proteins; Carbohydrate-Binding Modules (CBM) in 14 proteins

GH3 (1): QN096_08755 (NagZ) [WIF69209.1]
GH13 (3): QN096_14405 [WIF64978.1]; QN096_11845 (TreS) [WIF69792.1]; QN096_15445 [WIF70311.1]
GH17 (1): QN096_20290 [WIF66089.1]
GH17+GT2 (1): QN096_21930 [WIF66397.1]
GH19 (2): QN096_11710 [WIF69766.1]; QN096_20900 (fragment) [WIF70348.1]
GH23 (4): QN096_16250 [WIF65329.1]; QN096_09190 [WIF69294.1]; QN096_22515 (MltF) [WIF66509.1]; QN096_08675 [WIF69193.1]
GH23+CBM50+CBM50+CBM50 (1): QN096_18540 [WIF65767.1]
GH50 (1): QN096_07305 [WIF70261.1]
GH73 (1): QN096_18400 (FlgJ) [WIF65741.1]
GH77 (1): QN096_14400 (MalQ) [WIF64977.1]
GH102 (1): QN096_16345 [WIF65347.1]
GH103 (2): QN096_04635 [WIF68431.1]; QN096_04605 (MltB) [WIF68426.1]
GHnc (2): QN096_20355 (MltG) [WIF66102.1]; QN096_04610 [WIF68427.1]
GT2 (9): QN096_18325 [WIF65726.1]; QN096_19380 [WIF65913.1]; QN096_19385 [WIF65914.1]; QN096_25730 [WIF67110.1]; QN096_23000 (Alg8) [WIF66603.1]; QN096_25925 [WIF67147.1]; QN096_26750 [WIF67303.1]; QN096_13045 [WIF70022.1]; QN096_10055 [WIF69452.1]
GT4 (6): QN096_19400 [WIF65917.1]; QN096_19600 [WIF65955.1]; QN096_25750 [WIF67112.1]; QN096_25735 [WIF70382.1]; QN096_25780 [WIF67118.1]; QN096_23370 [WIF66674.1]
GT5 (1): QN096_14390 (GlgA) [WIF64975.1]
GT9 (2): QN096_25790 (WaaF) [WIF67120.1]; QN096_25785 (WaaC) [WIF67119.1]
GT19 (1): QN096_21805 (LpxB) [WIF66372.1]
GT28 (1): QN096_06250 (MurG) [WIF68734.1]
GT30 (1): QN096_25660 (WaaA) [WIF67096.1]
GT35 (1): QN096_15415 [WIF65173.1]
GT51 (4): QN096_03845 (PbpC) [WIF70230.1]; QN096_24095 (MrcB) [WIF66806.1]; QN096_26065 [WIF70386.1]; QN096_01810 (MtgA) [WIF67895.1]
GT73 (1): QN096_02880 (fragment) [WIF68101.1]
GT104 (1): QN096_15960 (EarP) [WIF65272.1]
GT119 (2): QN096_06245 (FtsW) [WIF68733.1]; QN096_04600 (RodA) [WIF70237.1]
GT121 (1): QN096_25720 [WIF67108.1]
GTnc (3): QN096_18365 (PseG) [WIF65734.1]; QN096_14435 [WIF64984.1]; QN096_19390 [WIF65915.1]
PL5 (2): QN096_13005 [WIF70014.1]; QN096_23030 [WIF66609.1]
PL7 (3): QN096_02130 [WIF67956.1]; QN096_09465 [WIF69346.1]; QN096_09480 [WIF69349.1]
CE4 (1): QN096_17935 (PuuE) [WIF65651.1]
CE11 (1): QN096_06280 (LpxC) [WIF68740.1]
AA10+CBM73 (2): QN096_13570 (GbpA) [WIF70125.1]; QN096_13565 (GbpA) [WIF70124.1]
CBM32+CBM5+CBM5 (1): QN096_09070 [WIF69270.1]
CBM48+GH13 (3): QN096_14415 (GlgX) [WIF64980.1]; QN096_14395 (TreZ) [WIF64976.1]; QN096_15435 (GlgB) [WIF65177.1]
CBM50 (3): QN096_25475 [WIF67061.1]; QN096_21710 [WIF70355.1]; QN096_00100 [WIF67564.1]
CBMnc (3): QN096_06665 [WIF68815.1]; QN096_13625 [WIF70136.1]; QN096_13640 [WIF70139.1]